Organism: Ceratophyllum demersum
Source: MapMan bin assignment (PLAZA 5.0)

Genes assigned to this bin (4):
CDE04G1156, CDE04G3563, CDE12G0202, CDE12G0556

MapMan bin: Carbohydrate metabolism > sucrose metabolism > degradation > invertase activities > acid beta-fructofuranosidase (CWIN)
Identifier: 3.1.4.1.1
Parent bin: Carbohydrate metabolism > sucrose metabolism > degradation > invertase activities
